# Viral life cycle - HIV-1 - Burkholderia territorii
KEGG pathway btei03250
Organism: Burkholderia territorii (Prokaryotes > Bacteria > Betaproteobacteria > Burkholderia)
The steps and any description are KEGG's general ones. This genome's genes are matched to them by orthology.
Class: Genetic Information Processing > Information processing in viruses

[Genes]
WS51_20755: peptidylprolyl isomerase [K03767; EC 5.2.1.8]
